Organism: Daucus carota
Source: MapMan bin assignment (PLAZA 5.0)

Genes assigned to this bin (3):
- DCAR_001556
- DCAR_003655
- DCAR_028963

MapMan bin: Chromatin organisation > DNA methylation > RNA-directed DNA methylation (RdDM) pathway > DNA methylation accessory complex (DDR) > component DRD1
Identifier: 12.5.1.14.1
Parent bin: Chromatin organisation > DNA methylation > RNA-directed DNA methylation (RdDM) pathway > DNA methylation accessory complex (DDR)
